Transport, Inner Membrane in Algoriphagus ratkowskyi DSM 22686
Subsystem of EMBL GEMs Algoriphagus ratkowskyi DSM 22686, a genome-scale metabolic model of Algoriphagus ratkowskyi DSM 22686. It holds 88 reactions and 23 genes.
The model file names no subsystems; reactions are grouped by the subsystem or pathway that their identifiers have in BiGG, VMH, KEGG or MetaCyc, so a group may be only a fragment of its pathway.

1. 1,4-alpha-D-glucan transport via ABC system (periplasm) (14GLUCANabcpp)
   ATP [cytosol] + H2O [cytosol] + 1,4-alpha-D-glucan [periplasm] -> 1,4-alpha-D-glucan [cytosol] + ADP [cytosol] + H+ [cytosol] + Phosphate [cytosol]

2. 2-Acyl-sn-glycero-3-phosphoethanolamine (n-C16:0) transporter via facilitated diffusion (periplasm) (2AGPE160tipp)
   2-Acyl-sn-glycero-3-phosphoethanolamine (n-C16:0) [periplasm] -> 2-Acyl-sn-glycero-3-phosphoethanolamine (n-C16:0) [cytosol]

3. 2-Acyl-sn-glycero-3-phosphoethanolamine (n-C18:0) transporter via facilitated diffusion (periplasm) (2AGPE180tipp)
   2-Acyl-sn-glycero-3-phosphoethanolamine (n-C18:0) [periplasm] -> 2-Acyl-sn-glycero-3-phosphoethanolamine (n-C18:0) [cytosol]

4. 2-Acyl-sn-glycero-3-phosphoglycerol (n-C18:0) transporter via facilitated diffusion (periplasm) (2AGPG180tipp)
   2-Acyl-sn-glycero-3-phosphoglycerol (n-C18:0) [periplasm] -> 2-Acyl-sn-glycero-3-phosphoglycerol (n-C18:0) [cytosol]

5. H+/Isovalerate symport (periplasm) (3MBt2pp)
   H+ [periplasm] + 3-Methylbutanoic acid [periplasm] -> H+ [cytosol] + 3-Methylbutanoic acid [cytosol]
   Genes: WP_086500862.1

6. Na+/Isovalerate symport (periplasm) (3MBt4pp)
   Sodium [periplasm] + 3-Methylbutanoic acid [periplasm] -> Sodium [cytosol] + 3-Methylbutanoic acid [cytosol]
   Genes: WP_086500862.1

7. 4 hydroxyphenylacetate transport in via proton symport periplasm (4HOXPACt2pp)
   H+ [periplasm] + 4-Hydroxyphenylacetate [periplasm] -> H+ [cytosol] + 4-Hydroxyphenylacetate [cytosol]

8. 5-Dehydro-D-gluconate transport via proton symport, reversible (periplasm) (5DGLCNt2rpp)
   5-Dehydro-D-gluconate [periplasm] + H+ [periplasm] <-> 5-Dehydro-D-gluconate [cytosol] + H+ [cytosol]
   Genes: WP_086502097.1

9. Acetate reversible transport via proton symport (periplasm) (ACt2rpp)
   Acetate [periplasm] + H+ [periplasm] <-> Acetate [cytosol] + H+ [cytosol]
   Genes: WP_086500634.1 or WP_086500862.1

10. Na+/Acetate symport (periplasm) (ACt4pp)
   Acetate [periplasm] + Sodium [periplasm] <-> Acetate [cytosol] + Sodium [cytosol]
   Genes: WP_086500862.1

11. D-alanyl-D-alanine (DalaDala) transport via ABC system (periplasm) (ALAALAabcpp)
   ATP [cytosol] + H2O [cytosol] + D-Alanyl-D-alanine [periplasm] -> ADP [cytosol] + D-Alanyl-D-alanine [cytosol] + H+ [cytosol] + Phosphate [cytosol]

12. Arginine/agmatine antiport (periplasm) (ARGAGMt7pp)
   Agmatine [cytosol] + L-Arginine [periplasm] <-> L-Arginine [cytosol] + Agmatine [periplasm]
   Genes: WP_086501820.1

13. Arsenite transporter via sodium antiport (periplasm) (ASO3t4pp)
   Arsenite [cytosol] + Sodium [periplasm] -> Sodium [cytosol] + Arsenite [periplasm]
   Genes: WP_086502578.1

14. Aspartate transport via proton symport (2 H) (periplasm) (ASPt2_2pp)
   L-Aspartate [periplasm] + 2 H+ [periplasm] -> L-Aspartate [cytosol] + 2 H+ [cytosol]
   Genes: WP_086500634.1

15. L-aspartate transport in via proton symport (periplasm) (ASPt2pp)
   L-Aspartate [periplasm] + H+ [periplasm] -> L-Aspartate [cytosol] + H+ [cytosol]
   Genes: WP_086499533.1

16. Butanesulfonate transport via ABC system (periplasm) (BUTSO3abcpp)
   ATP [cytosol] + H2O [cytosol] + Butanesulfonate [periplasm] -> ADP [cytosol] + Butanesulfonate [cytosol] + H+ [cytosol] + Phosphate [cytosol]

17. Butyrate transport via proton symport, reversible (periplasm) (BUTt2rpp)
   Butyrate (n-C4:0) [periplasm] + H+ [periplasm] <-> Butyrate (n-C4:0) [cytosol] + H+ [cytosol]
   Genes: WP_086500862.1

18. Butyrate transport via sodium symport (periplasm) (BUTt4pp)
   Butyrate (n-C4:0) [periplasm] + Sodium [periplasm] -> Butyrate (n-C4:0) [cytosol] + Sodium [cytosol]
   Genes: WP_086500862.1

19. Benzoate transport in via proton symport (periplasm) (BZt1pp)
   H+ [periplasm] + Benzoate [periplasm] -> H+ [cytosol] + Benzoate [cytosol]
   Genes: WP_086500634.1

20. Choline transport via proton symport (periplasm) (CHLt2pp)
   Choline [periplasm] + H+ [periplasm] -> Choline [cytosol] + H+ [cytosol]
   Genes: WP_086500574.1

21. CO2 transporter via diffusion (periplasm) (CO2tpp)
   CO2 [periplasm] <-> CO2 [cytosol]
   Genes: none (spontaneous)

22. D-alanine transport in via proton symport (periplasm) (DALAt2pp)
   D-Alanine [periplasm] + H+ [periplasm] -> D-Alanine [cytosol] + H+ [cytosol]

23. D-arabinose transport via proton antiport (periplasm) (DARBt3ipp)
   H+ [periplasm] + D Arabinose [cytosol] -> H+ [cytosol] + D Arabinose [periplasm]
   Genes: WP_086502710.1

24. Deoxy D ribose transport via proton symport periplasm (DRIBtpp)
   H+ [periplasm] + Deoxyribose [periplasm] <-> H+ [cytosol] + Deoxyribose [cytosol]
   Genes: WP_086502543.1

25. Ethanol reversible transport via diffusion (periplasm) (ETOHtrpp)
   Ethanol [periplasm] <-> Ethanol [cytosol]
   Genes: none (spontaneous)

26. Fatty-acid--CoA ligase (isobutanoate transport via vectoral Co-A coupling) (FACOAL40It2pp)
   ATP [cytosol] + Coenzyme A [cytosol] + H+ [periplasm] + Isobutyrate [periplasm] -> AMP [cytosol] + H+ [cytosol] + Diphosphate [cytosol] + Isobutyryl-CoA [cytosol]

27. Iron (II) transport via ABC system (GTP) (periplasm) (FE2Gabcpp)
   GTP [cytosol] + H2O [cytosol] + Fe2+ [periplasm] -> Fe2+ [cytosol] + GDP [cytosol] + H+ [cytosol] + Phosphate [cytosol]
   Genes: WP_086499804.1

28. Iron (III) transport via ABC system (GTP) (periplasm) (FE3Gabcpp)
   GTP [cytosol] + H2O [cytosol] + Fe3+ [periplasm] -> Fe3+ [cytosol] + GDP [cytosol] + H+ [cytosol] + Phosphate [cytosol]
   Genes: WP_086499804.1

29. L-fucose transport via proton symport (periplasm) (FUCtpp)
   L-Fucose [periplasm] + H+ [periplasm] <-> L-Fucose [cytosol] + H+ [cytosol]
   Genes: WP_086502543.1

30. Fumarate transport via proton symport (2 H) (periplasm) (FUMt2_2pp)
   Fumarate [periplasm] + 2 H+ [periplasm] -> Fumarate [cytosol] + 2 H+ [cytosol]
   Genes: WP_086500634.1

31. Sn-glycerol-3-phosphoglycerol transport via ABC system (periplasm) (G3PGabcpp)
   ATP [cytosol] + H2O [cytosol] + Glycerophosphoglycerol [periplasm] -> ADP [cytosol] + Glycerophosphoglycerol [cytosol] + H+ [cytosol] + Phosphate [cytosol]

32. D-galacturonate transport via proton symport, reversible (periplasm) (GALURt2rpp)
   D-Galacturonate [periplasm] + H+ [periplasm] <-> D-Galacturonate [cytosol] + H+ [cytosol]

33. D-gluconate transport via proton symport, reversible (periplasm) (GLCNt2rpp)
   D-Gluconate [periplasm] + H+ [periplasm] <-> D-Gluconate [cytosol] + H+ [cytosol]
   Genes: WP_086502097.1 or WP_086502454.1

34. D-glucose transport in via proton symport (periplasm) (GLCt2pp)
   D-Glucose [periplasm] + H+ [periplasm] -> D-Glucose [cytosol] + H+ [cytosol]
   Genes: WP_086502245.1

35. L-glutamate transport via proton symport, reversible (periplasm) (GLUt2rpp)
   L-Glutamate [periplasm] + H+ [periplasm] <-> L-Glutamate [cytosol] + H+ [cytosol]
   Genes: WP_086499533.1

36. Sn-Glycerol 3-phosphate transport via ABC system (periplasm) (GLYC3Pabcpp), EC 3.6.3.20
   ATP [cytosol] + H2O [cytosol] + Glycerol 3-phosphate [periplasm] -> ADP [cytosol] + Glycerol 3-phosphate [cytosol] + H+ [cytosol] + Phosphate [cytosol]

37. Glycerol transport via channel (periplasm) (GLYCtpp)
   Glycerol [cytosol] <-> Glycerol [periplasm]
   Genes: none (spontaneous)

38. Guanine transport via diffusion (periplasm) (GUAtpp)
   Guanine [periplasm] <-> Guanine [cytosol]

39. H2O transport via diffusion (periplasm) (H2Otpp)
   H2O [periplasm] <-> H2O [cytosol]
   Genes: none (spontaneous)

40. Hexanoate transport via proton symport, reversible (periplasm) (HEXt2rpp)
   H+ [periplasm] + Hexanoate (n-C6:0) [periplasm] <-> H+ [cytosol] + Hexanoate (n-C6:0) [cytosol]

41. L-idonate transport via proton symport, reversible (periplasm) (IDONt2rpp), EC 3.6.3
   H+ [periplasm] + L-Idonate [periplasm] <-> H+ [cytosol] + L-Idonate [cytosol]
   Genes: WP_086502097.1

42. Na+/myo-inositol symporter (periplasm) (INOSTt4pp)
   Myo-Inositol [periplasm] + Sodium [periplasm] -> Myo-Inositol [cytosol] + Sodium [cytosol]
   Genes: WP_086499121.1

43. KDO(2)-lipid IV A transport via ABC system (periplasm) (K2L4Aabcpp)
   ATP [cytosol] + H2O [cytosol] + KDO(2)-lipid IV(A) [cytosol] -> ADP [cytosol] + H+ [cytosol] + Phosphate [cytosol] + KDO(2)-lipid IV(A) [periplasm]
   Genes: WP_086502852.1 or WP_086502860.1

44. Malate transport via proton symport (2 H) (periplasm) (MALt2_2pp)
   2 H+ [periplasm] + L-Malate [periplasm] -> 2 H+ [cytosol] + L-Malate [cytosol]
   Genes: WP_086500634.1

45. Melibiose transport in via symport (periplasm) (MELIBt2pp)
   H+ [periplasm] + Melibiose [periplasm] -> H+ [cytosol] + Melibiose [cytosol]

46. Methanol reversible transport via diffusion (periplasm) (MEOHtrpp)
   Methanol [periplasm] <-> Methanol [cytosol]
   Genes: none (spontaneous)

47. NMN permease (periplasm) (NMNPtpp)
   NMN [periplasm] -> NMN [cytosol]
   Genes: WP_086500746.1

48. Oxalate:Formate antiporter (periplasm) (OXFOt4pp)
   Formate [cytosol] + Oxalate [periplasm] <-> Oxalate [cytosol] + Formate [periplasm]

49. Phosphatidate transport via ABC system (n-C12:0, periplasm) (PA120abcpp)
   ATP [cytosol] + H2O [cytosol] + 1,2-didodecanoyl-sn-glycerol 3-phosphate [cytosol] -> ADP [cytosol] + H+ [cytosol] + Phosphate [cytosol] + 1,2-didodecanoyl-sn-glycerol 3-phosphate [periplasm]
   Genes: WP_086499726.1 or WP_086502852.1 or WP_086502860.1

50. Phosphatidate transport via ABC system (n-C14:0, periplasm) (PA140abcpp)
   ATP [cytosol] + H2O [cytosol] + 1,2-ditetradecanoyl-sn-glycerol 3-phosphate [cytosol] -> ADP [cytosol] + H+ [cytosol] + Phosphate [cytosol] + 1,2-ditetradecanoyl-sn-glycerol 3-phosphate [periplasm]
   Genes: WP_086499726.1 or WP_086502852.1 or WP_086502860.1

51. Phosphatidate transport via ABC system (n-C14:1, periplasm) (PA141abcpp)
   ATP [cytosol] + H2O [cytosol] + 1,2-ditetradec-7-enoyl-sn-glycerol 3-phosphate [cytosol] -> ADP [cytosol] + H+ [cytosol] + Phosphate [cytosol] + 1,2-ditetradec-7-enoyl-sn-glycerol 3-phosphate [periplasm]
   Genes: WP_086499726.1 or WP_086502852.1 or WP_086502860.1

52. Phosphatidate transport via ABC system (n-C16:0, periplasm) (PA160abcpp)
   ATP [cytosol] + H2O [cytosol] + 1,2-dihexadecanoyl-sn-glycerol 3-phosphate [cytosol] -> ADP [cytosol] + H+ [cytosol] + Phosphate [cytosol] + 1,2-dihexadecanoyl-sn-glycerol 3-phosphate [periplasm]
   Genes: WP_086499726.1 or WP_086502852.1 or WP_086502860.1

53. Phosphatidate transport via ABC system (n-C16:1, periplasm) (PA161abcpp)
   ATP [cytosol] + H2O [cytosol] + 1,2-dihexadec-9-enoyl-sn-glycerol 3-phosphate [cytosol] -> ADP [cytosol] + H+ [cytosol] + Phosphate [cytosol] + 1,2-dihexadec-9-enoyl-sn-glycerol 3-phosphate [periplasm]
   Genes: WP_086499726.1 or WP_086502852.1 or WP_086502860.1

54. Phosphatidate transport via ABC system (n-C18:0, periplasm) (PA180abcpp)
   ATP [cytosol] + H2O [cytosol] + 1,2-dioctadecanoyl-sn-glycerol 3-phosphate [cytosol] -> ADP [cytosol] + H+ [cytosol] + Phosphate [cytosol] + 1,2-dioctadecanoyl-sn-glycerol 3-phosphate [periplasm]
   Genes: WP_086499726.1 or WP_086502852.1 or WP_086502860.1

55. Phosphatidate transport via ABC system (n-C18:1, periplasm) (PA181abcpp)
   ATP [cytosol] + H2O [cytosol] + 1,2-dioctadec-11-enoyl-sn-glycerol 3-phosphate [cytosol] -> ADP [cytosol] + H+ [cytosol] + Phosphate [cytosol] + 1,2-dioctadec-11-enoyl-sn-glycerol 3-phosphate [periplasm]
   Genes: WP_086499726.1 or WP_086502852.1 or WP_086502860.1

56. Phenylacetic acid transport via sodium symport MSF (PACt3)
   Sodium [periplasm] + Phenylacetic acid [periplasm] <-> Sodium [cytosol] + Phenylacetic acid [cytosol]

57. Phosphatidylethanolamine transport via ABC system (n-C12:0, periplasm) (PE120abcpp)
   ATP [cytosol] + H2O [cytosol] + Phosphatidylethanolamine (didodecanoyl, n-C12:0) [cytosol] -> ADP [cytosol] + H+ [cytosol] + Phosphate [cytosol] + Phosphatidylethanolamine (didodecanoyl, n-C12:0) [periplasm]
   Genes: WP_086499726.1 or WP_086502852.1 or WP_086502860.1

58. Phosphatidylethanolamine transport via ABC system (n-C14:0, periplasm) (PE140abcpp)
   ATP [cytosol] + H2O [cytosol] + Phosphatidylethanolamine (ditetradecanoyl, n-C14:0) [cytosol] -> ADP [cytosol] + H+ [cytosol] + Phosphate [cytosol] + Phosphatidylethanolamine (ditetradecanoyl, n-C14:0) [periplasm]
   Genes: WP_086499726.1 or WP_086502852.1 or WP_086502860.1

59. Phosphatidylethanolamine transport via ABC system (n-C14:1, periplasm) (PE141abcpp)
   ATP [cytosol] + H2O [cytosol] + Phosphatidylethanolamine (ditetradec-7-enoyl, n-C14:1) [cytosol] -> ADP [cytosol] + H+ [cytosol] + Phosphate [cytosol] + Phosphatidylethanolamine (ditetradec-7-enoyl, n-C14:1) [periplasm]
   Genes: WP_086499726.1 or WP_086502852.1 or WP_086502860.1

60. Phosphatidylethanolamine transport via ABC system (n-C16:0, periplasm) (PE160abcpp)
   ATP [cytosol] + H2O [cytosol] + Phosphatidylethanolamine (dihexadecanoyl, n-C16:0) [cytosol] -> ADP [cytosol] + H+ [cytosol] + Phosphate [cytosol] + Phosphatidylethanolamine (dihexadecanoyl, n-C16:0) [periplasm]
   Genes: WP_086499726.1 or WP_086502852.1 or WP_086502860.1

61. Phosphatidylethanolamine transport via ABC system (n-C16:1, periplasm) (PE161abcpp)
   ATP [cytosol] + H2O [cytosol] + Phosphatidylethanolamine (dihexadec-9enoyl, n-C16:1) [cytosol] -> ADP [cytosol] + H+ [cytosol] + Phosphate [cytosol] + Phosphatidylethanolamine (dihexadec-9enoyl, n-C16:1) [periplasm]
   Genes: WP_086499726.1 or WP_086502852.1 or WP_086502860.1

62. Phosphatidylethanolamine transport via ABC system (n-C18:0, periplasm) (PE180abcpp)
   ATP [cytosol] + H2O [cytosol] + Phosphatidylethanolamine (dioctadecanoyl, n-C18:0) [cytosol] -> ADP [cytosol] + H+ [cytosol] + Phosphate [cytosol] + Phosphatidylethanolamine (dioctadecanoyl, n-C18:0) [periplasm]
   Genes: WP_086499726.1 or WP_086502852.1 or WP_086502860.1

63. Phosphatidylethanolamine transport via ABC system (n-C18:1, periplasm) (PE181abcpp)
   ATP [cytosol] + H2O [cytosol] + Phosphatidylethanolamine (dioctadec-11-enoyl, n-C18:1) [cytosol] -> ADP [cytosol] + H+ [cytosol] + Phosphate [cytosol] + Phosphatidylethanolamine (dioctadec-11-enoyl, n-C18:1) [periplasm]
   Genes: WP_086499726.1 or WP_086502852.1 or WP_086502860.1

64. Phosphatidylglycerol transport via ABC system (n-C12:0, periplasm) (PG120abcpp)
   ATP [cytosol] + H2O [cytosol] + Phosphatidylglycerol (didodecanoyl, n-C12:0) [cytosol] -> ADP [cytosol] + H+ [cytosol] + Phosphate [cytosol] + Phosphatidylglycerol (didodecanoyl, n-C12:0) [periplasm]
   Genes: WP_086499726.1 or WP_086502852.1 or WP_086502860.1

65. Phosphatidylglycerol transport via ABC system (n-C14:0, periplasm) (PG140abcpp)
   ATP [cytosol] + H2O [cytosol] + Phosphatidylglycerol (ditetradecanoyl, n-C14:0) [cytosol] -> ADP [cytosol] + H+ [cytosol] + Phosphate [cytosol] + Phosphatidylglycerol (ditetradecanoyl, n-C14:0) [periplasm]
   Genes: WP_086499726.1 or WP_086502852.1 or WP_086502860.1

66. Phosphatidylglycerol transport via ABC system (n-C14:1, periplasm) (PG141abcpp)
   ATP [cytosol] + H2O [cytosol] + Phosphatidylglycerol (ditetradec-7-enoyl, n-C14:1) [cytosol] -> ADP [cytosol] + H+ [cytosol] + Phosphate [cytosol] + Phosphatidylglycerol (ditetradec-7-enoyl, n-C14:1) [periplasm]
   Genes: WP_086499726.1 or WP_086502852.1 or WP_086502860.1

67. Phosphatidylglycerol transport via ABC system (n-C16:0, periplasm) (PG160abcpp)
   ATP [cytosol] + H2O [cytosol] + Phosphatidylglycerol (dihexadecanoyl, n-C16:0) [cytosol] -> ADP [cytosol] + H+ [cytosol] + Phosphate [cytosol] + Phosphatidylglycerol (dihexadecanoyl, n-C16:0) [periplasm]
   Genes: WP_086499726.1 or WP_086502852.1 or WP_086502860.1

68. Phosphatidylglycerol transport via ABC system (n-C16:1, periplasm) (PG161abcpp)
   ATP [cytosol] + H2O [cytosol] + Phosphatidylglycerol (dihexadec-9-enoyl, n-C16:1) [cytosol] -> ADP [cytosol] + H+ [cytosol] + Phosphate [cytosol] + Phosphatidylglycerol (dihexadec-9-enoyl, n-C16:1) [periplasm]
   Genes: WP_086499726.1 or WP_086502852.1 or WP_086502860.1

69. Phosphatidylglycerol transport via ABC system (n-C18:0, periplasm) (PG180abcpp)
   ATP [cytosol] + H2O [cytosol] + Phosphatidylglycerol (dioctadecanoyl, n-C18:0) [cytosol] -> ADP [cytosol] + H+ [cytosol] + Phosphate [cytosol] + Phosphatidylglycerol (dioctadecanoyl, n-C18:0) [periplasm]
   Genes: WP_086499726.1 or WP_086502852.1 or WP_086502860.1

70. Phosphatidylglycerol transport via ABC system (n-C18:1, periplasm) (PG181abcpp)
   ATP [cytosol] + H2O [cytosol] + Phosphatidylglycerol (dioctadec-11-enoyl, n-C18:1) [cytosol] -> ADP [cytosol] + H+ [cytosol] + Phosphate [cytosol] + Phosphatidylglycerol (dioctadec-11-enoyl, n-C18:1) [periplasm]
   Genes: WP_086499726.1 or WP_086502852.1 or WP_086502860.1

71. Phosphatidylglycerophosphate transport via ABC system (n-C18:0, periplasm) (PGP180abcpp)
   ATP [cytosol] + H2O [cytosol] + Phosphatidylglycerophosphate (dioctadecanoyl, n-C18:0) [cytosol] -> ADP [cytosol] + H+ [cytosol] + Phosphate [cytosol] + Phosphatidylglycerophosphate (dioctadecanoyl, n-C18:0) [periplasm]
   Genes: WP_086499726.1 or WP_086502852.1 or WP_086502860.1

72. Phosphatidylglycerophosphate transport via ABC system (n-C18:1, periplasm) (PGP181abcpp)
   ATP [cytosol] + H2O [cytosol] + Phosphatidylglycerophosphate (dioctadec-11-enoyl, n-C18:1) [cytosol] -> ADP [cytosol] + H+ [cytosol] + Phosphate [cytosol] + Phosphatidylglycerophosphate (dioctadec-11-enoyl, n-C18:1) [periplasm]
   Genes: WP_086499726.1 or WP_086502852.1 or WP_086502860.1

73. Inorganic diphosphatase (one proton translocation) (periplasm) (PPA_1pp), EC 3.6.1.1
   H2O [cytosol] + Diphosphate [cytosol] -> 2 Phosphate [cytosol] + H+ [periplasm]
   Genes: WP_086498448.1

74. H+/Propionate symporter (periplasm) (PPAt2pp)
   H+ [periplasm] + Propionate (n-C3:0) [periplasm] -> H+ [cytosol] + Propionate (n-C3:0) [cytosol]
   Genes: WP_086500862.1

75. Na+/Propionate symporter (periplasm) (PPAt4pp)
   Sodium [periplasm] + Propionate (n-C3:0) [periplasm] -> Sodium [cytosol] + Propionate (n-C3:0) [cytosol]
   Genes: WP_086500862.1

76. Pyruvate reversible transport via proton symport (periplasm) (PYRt2rpp)
   H+ [periplasm] + Pyruvate [periplasm] <-> H+ [cytosol] + Pyruvate [cytosol]
   Genes: WP_086500862.1

77. Pyruvate transport via sodium symport (PYRt4pp)
   Sodium [periplasm] + Pyruvate [periplasm] -> Sodium [cytosol] + Pyruvate [cytosol]
   Genes: WP_086500862.1

78. Salmochelin S4 transport via ABC system periplasm (SALCHS4abcpp)
   ATP [cytosol] + H2O [cytosol] + Salmochelin-S4 [cytosol] -> ADP [cytosol] + H+ [cytosol] + Phosphate [cytosol] + Salmochelin-S4 [periplasm]
   Genes: WP_086501541.1

79. L-serine via sodium symport (periplasm) (SERt4pp)
   Sodium [periplasm] + L-Serine [periplasm] -> Sodium [cytosol] + L-Serine [cytosol]
   Genes: WP_086500634.1

80. Succinate transport via proton symport (2 H) (periplasm) (SUCCt2_2pp)
   2 H+ [periplasm] + Succinate [periplasm] -> 2 H+ [cytosol] + Succinate [cytosol]
   Genes: WP_086500634.1

81. Taurine transport via ABC system (periplasm) (TAURabcpp), EC 3.6.3.36
   ATP [cytosol] + H2O [cytosol] + Taurine [periplasm] -> ADP [cytosol] + H+ [cytosol] + Phosphate [cytosol] + Taurine [cytosol]

82. L-valine reversible transport via proton symport (periplasm) (VALt2rpp)
   H+ [periplasm] + L-Valine [periplasm] <-> H+ [cytosol] + L-Valine [cytosol]

83. D-xylose transport in via proton symport (periplasm) (XYLt2pp)
   H+ [periplasm] + D-Xylose [periplasm] -> H+ [cytosol] + D-Xylose [cytosol]
   Genes: WP_086502776.1

84. L-xylulose transport in via proton symport (periplasm) (XYLUt2pp)
   H+ [periplasm] + L-Xylulose [periplasm] -> H+ [cytosol] + L-Xylulose [cytosol]

85. Arsenate reversible transport via symport (periplasm) (ASO4rt2rpp)
   H+ [periplasm] + Arsenate [periplasm] <-> Arsenate [cytosol] + H+ [cytosol]

86. Arsenate transporter via sodium antiport (periplasm) (ASO4t4pp)
   Arsenate [cytosol] + Sodium [periplasm] -> Sodium [cytosol] + Arsenate [periplasm]
   Genes: WP_086502578.1

87. Indole transport via proton symport, irreversible (periplasm) (INDOLEt2pp)
   H+ [cytosol] + Indole [cytosol] -> H+ [periplasm] + Indole [periplasm]
   Genes: WP_086502555.1 or (WP_086502555.1 and WP_086502556.1) or (WP_086502554.1 and WP_086502555.1 and WP_086502556.1)

88. Indole transport via proton symport, reversible (periplasm) (INDOLEt2rpp)
   H+ [periplasm] + Indole [periplasm] <-> H+ [cytosol] + Indole [cytosol]

Genes: WP_086500862.1, WP_086502097.1, WP_086500634.1, WP_086501820.1, WP_086502578.1, WP_086499533.1, WP_086500574.1, WP_086502710.1, WP_086502543.1, WP_086499804.1, WP_086502454.1, WP_086502245.1, WP_086502555.1, WP_086502556.1, WP_086502554.1, WP_086499121.1, WP_086502852.1, WP_086502860.1, WP_086500746.1, WP_086499726.1, WP_086498448.1, WP_086501541.1, WP_086502776.1